Fatty acid biosynthesis in Myxacorys almedinensis A

Class: Lipid metabolism. Proteins placed by automatic annotation (unreviewed entries).

Member: beta-ketoacyl-[acyl-carrier-protein] synthase III (EC 2.3.1.180); branched-chain beta-ketoacyl-[acyl-carrier-protein] synthase (EC 2.3.1.300). Genes: fabH (GS601_07240, A0A8J7YYS0)
  malonyl-[ACP] + acetyl-CoA + H(+) = 3-oxobutanoyl-[ACP] + CO2 + CoA [RHEA:12080]
  2-methylpropanoyl-CoA + malonyl-[ACP] + H(+) = 4-methyl-3-oxopentanoyl-[ACP] + CO2 + CoA [RHEA:42268]
  3-methylbutanoyl-CoA + malonyl-[ACP] + H(+) = 5-methyl-3-oxohexanoyl-[ACP] + CO2 + CoA [RHEA:42272]
  (2S)-2-methylbutanoyl-CoA + malonyl-[ACP] + H(+) = (4S)-4-methyl-3-oxohexanoyl-[ACP] + CO2 + CoA [RHEA:42276]
Member: 3-oxoacyl-[acyl-carrier-protein] reductase (EC 1.1.1.100). Genes: fabG (GS601_14440, A0A8J7Z196)
  a (3R)-hydroxyacyl-[ACP] + NADP(+) = a 3-oxoacyl-[ACP] + NADPH + H(+) [RHEA:17397]
Member: beta-ketoacyl-[acyl-carrier-protein] synthase I (EC 2.3.1.41); beta-ketoacyl-[acyl-carrier-protein] synthase II (EC 2.3.1.179). Genes: fabF (GS601_13365, A0A8J7Z8D4)
  a fatty acyl-[ACP] + malonyl-[ACP] + H(+) = a 3-oxoacyl-[ACP] + holo-[ACP] + CO2 [RHEA:22836]
  (9Z)-hexadecenoyl-[ACP] + malonyl-[ACP] + H(+) = 3-oxo-(11Z)-octadecenoyl-[ACP] + holo-[ACP] + CO2 [RHEA:55040]
Other members. Genes: acpP (GS601_13370, A0A8J7Z1C2), acpP (GS601_19830, A0A8J7Z3W6), accB (GS601_19155, A0A8J7Z755)
